Organism: Ogataea parapolymorpha DL-1. Proteins placed by automatic annotation (unreviewed entries).

Sub-pathway: thiamine diphosphate from thiamine
Step 1 of 1: thiamine diphosphokinase (EC 2.7.6.2). Genes: HPODL_04317 (W1QDS9)
  thiamine + ATP = thiamine diphosphate + AMP + H(+) [RHEA:11576]

Sub-pathway: thiamine phosphate from 4-amino-2-methyl-5-diphosphomethylpyrimidine and 4-methyl-5-(2-phosphoethyl)-thiazole
Step 1 of 1: thiamine phosphate synthase (EC 2.5.1.3); hydroxyethylthiazole kinase (EC 2.7.1.50). Genes: HPODL_01250 (W1Q9T9)
  2-[(2R,5Z)-2-carboxy-4-methylthiazol-5(2H)-ylidene]ethyl phosphate + 4-amino-2-methyl-5-(diphosphooxymethyl)pyrimidine + 2 H(+) = thiamine phosphate + CO2 + diphosphate [RHEA:47844]
  4-methyl-5-(2-phosphooxyethyl)-thiazole + 4-amino-2-methyl-5-(diphosphooxymethyl)pyrimidine + H(+) = thiamine phosphate + diphosphate [RHEA:22328]
  2-(2-carboxy-4-methylthiazol-5-yl)ethyl phosphate + 4-amino-2-methyl-5-(diphosphooxymethyl)pyrimidine + 2 H(+) = thiamine phosphate + CO2 + diphosphate [RHEA:47848]
  5-(2-hydroxyethyl)-4-methylthiazole + ATP = 4-methyl-5-(2-phosphooxyethyl)-thiazole + ADP + H(+) [RHEA:24212]

Not placed at a step:
Member. Genes: HPODL_01785 (W1QA61)
  N(6)-(pyridoxal phosphate)-L-lysyl-[4-amino-5-hydroxymethyl-2-methylpyrimidine phosphate synthase] + L-histidyl-[4-amino-5-hydroxymethyl-2-methylpyrimidine phosphate synthase] + 2 Fe(3+) + 4 H2O = L-lysyl-[4-amino-5-hydroxymethyl-2-methylpyrimidine phosphate synthase] + (2S)-2-amino-5-hydroxy-4-oxopentanoyl-[4-amino-5-hydroxymethyl-2-methylpyrimidine phosphate synthase] + 4-amino-2-methyl-5-(phosphooxymethyl)pyrimidine + 3-oxopropanoate + 2 Fe(2+) + 2 H(+) [RHEA:65756]

Pathway: thiamine diphosphate biosynthesis (cofactor biosynthesis) in Ogataea parapolymorpha DL-1.
